# Pyrimidine metabolism - Psychrobacter cibarius
KEGG pathway pcia00240
Organism: Psychrobacter cibarius (Prokaryotes > Bacteria > other Gammaproteobacteria > Psychrobacter)
Projected from a reference pathway through KEGG orthologs, so not all of it need apply to this organism.
Class: Metabolism > Nucleotide metabolism

[Pyrimidine deoxyribonucleotide biosynthesis, UDP => dTTP (module M00938, complete in this genome)]
Step 1: UDP => dUDP. dUDP + Thioredoxin disulfide + H2O <=> Thioredoxin + UDP (R02018, EC 1.17.4.1). Catalysed by ribonucleoside-diphosphate reductase alpha chain: nrdA (Q6344_05810); ribonucleoside-diphosphate reductase beta chain: nrdB (Q6344_05780).
Step 2: dUDP <=> dUTP. ATP + dUDP <=> ADP + dUTP (R02331, EC 2.7.4.6). Catalysed by nucleoside-diphosphate kinase: ndk (Q6344_03825).
Step 3: dUTP => dUMP. dUTP + H2O <=> dUMP + Diphosphate (R02100, EC 3.6.1.23). Catalysed by dUTP diphosphatase: dut (Q6344_03480).
Step 4: dUMP => dTMP. dUMP + 5,10-Methylenetetrahydrofolate <=> Dihydrofolate + dTMP (R02101, EC 2.1.1.45). Catalysed by thymidylate synthase: Q6344_13550.
Step 5: dTMP => dTDP. ATP + dTMP <=> ADP + dTDP (R02094, EC 2.7.4.9). Catalysed by dTMP kinase: tmk (Q6344_00930).
Step 6: dTDP <=> dTTP. ATP + dTDP <=> ADP + dTTP (R02093, EC 2.7.4.6). Catalysed by nucleoside-diphosphate kinase: ndk.

[Pyrimidine ribonucleotide biosynthesis, UMP => UDP/UTP,CDP/CTP (module M00052, complete in this genome)]
Step 1: UMP <=> UDP. ATP + UMP <=> ADP + UDP (R00158, EC 2.7.4.22). Catalysed by uridylate kinase: pyrH (Q6344_04040).
Step 2: UDP <=> UTP. ATP + UDP <=> ADP + UTP (R00156, EC 2.7.4.6). Catalysed by nucleoside-diphosphate kinase: ndk.
Step 3: UTP => CTP. ATP + UTP + Ammonia <=> ADP + Orthophosphate + CTP (R00571, EC 6.3.4.2). Catalysed by CTP synthase: Q6344_11085. Alternatively: ATP + UTP + L-Glutamine + H2O <=> ADP + Orthophosphate + CTP + L-Glutamate (R00573, EC 6.3.4.2). Catalysed by CTP synthase: Q6344_11085.
Step 4: CTP <=> CDP. ATP + CDP <=> ADP + CTP (R00570, EC 2.7.4.6). Catalysed by nucleoside-diphosphate kinase: ndk.

[Deoxyribonucleotide biosynthesis, ADP/GDP/CDP/UDP => dATP/dGTP/dCTP/dUTP (module M00053, complete in this genome)]
Step 1: ADP => dADP. dADP + Thioredoxin disulfide + H2O <=> Thioredoxin + ADP (R02017, EC 1.17.4.1). Catalysed by ribonucleoside-diphosphate reductase alpha chain: nrdA; ribonucleoside-diphosphate reductase beta chain: nrdB.
Step 2: dADP => dATP. ATP + dADP <=> ADP + dATP (R01137, EC 2.7.4.6). Catalysed by nucleoside-diphosphate kinase: ndk.
Step 3: New starting compound: GDP => dGDP. dGDP + Thioredoxin disulfide + H2O <=> GDP + Thioredoxin (R02019, EC 1.17.4.1). Catalysed by ribonucleoside-diphosphate reductase alpha chain: nrdA; ribonucleoside-diphosphate reductase beta chain: nrdB.
Step 4: dGDP => dGTP. ATP + dGDP <=> ADP + dGTP (R01857, EC 2.7.4.6). Catalysed by nucleoside-diphosphate kinase: ndk.
Step 5: New starting compound: CDP => dCDP. dCDP + Thioredoxin disulfide + H2O <=> Thioredoxin + CDP (R02024, EC 1.17.4.1). Catalysed by ribonucleoside-diphosphate reductase alpha chain: nrdA; ribonucleoside-diphosphate reductase beta chain: nrdB.
Step 6: dCDP <=> dCTP. ATP + dCDP <=> ADP + dCTP (R02326, EC 2.7.4.6). Catalysed by nucleoside-diphosphate kinase: ndk.
Step 7: New starting compound: UDP => dUDP. Reaction R02018 (nrdA, nrdB), as in step 1 of module M00938.
Step 8: dUDP <=> dUTP. Reaction R02331 (ndk), as in step 2 of module M00938.

[De novo pyrimidine biosynthesis, glutamine (+ PRPP) => UMP (module M00051, partly present)]
Step 1: L-Glutamine => Carbamoyl phosphate. 2 ATP + L-Glutamine + HCO3- + H2O <=> 2 ADP + Orthophosphate + L-Glutamate + Carbamoyl phosphate (R00575, EC 6.3.5.5). Catalysed by carbamoyl-phosphate synthase large subunit: carB (Q6344_08810); carbamoyl-phosphate synthase small subunit: carA (Q6344_08805).
Step 2: Carbamoyl phosphate => N-Carbamoyl-L-aspartate. Carbamoyl phosphate + L-Aspartate <=> Orthophosphate + N-Carbamoyl-L-aspartate (R01397, EC 2.1.3.2). Catalysed by aspartate carbamoyltransferase catalytic subunit: Q6344_03230.
Step 3: N-Carbamoyl-L-aspartate <=> (S)-Dihydroorotate. (S)-Dihydroorotate + H2O <=> N-Carbamoyl-L-aspartate (R01993, EC 3.5.2.3). Catalysed by dihydroorotase: Q6344_03235, pyrC (Q6344_11025).
Step 4: (S)-Dihydroorotate <=> Orotate. (S)-Dihydroorotate + Quinone <=> Orotate + Hydroquinone (R01868, EC 1.3.5.2). Catalysed by dihydroorotate dehydrogenase: Q6344_05700.
Step 5: Orotate + 5-Phospho-alpha-D-ribose 1-diphosphate <=> Orotidine 5'-phosphate. Orotidine 5'-phosphate + Diphosphate <=> Orotate + 5-Phospho-alpha-D-ribose 1-diphosphate (R01870, EC 2.4.2.10). Catalysed by orotate phosphoribosyltransferase: pyrE (Q6344_12010).
Step 6: Orotidine 5'-phosphate => UMP. Orotidine 5'-phosphate <=> UMP + CO2 (R00965, EC 4.1.1.23). Catalysed by orotidine-5'-phosphate decarboxylase: pyrF (Q6344_04260).

[Further reactions]
  Uracil => (Z)-3-Ureidoacrylate peracid. Uracil + Reduced FMN + Oxygen <=> (Z)-3-Ureidoacrylate peracid + FMN (R09936, EC 1.14.99.46). Catalysed by flavin reductase: Q6344_13960.
  3-Oxopropanoate => 3-Hydroxypropanoate. 3-Hydroxypropanoate + NADP+ <=> 3-Oxopropanoate + NADPH + H+ (R09289, EC 1.1.1.-). Catalysed by 3-hydroxy acid dehydrogenase / malonic semialdehyde reductase: Q6344_13270.
  Uracil => UMP. UMP + Diphosphate <=> Uracil + 5-Phospho-alpha-D-ribose 1-diphosphate (R00966, EC 2.4.2.9). Catalysed by uracil phosphoribosyltransferase: upp (Q6344_13265).
  UMP => Uridine. UMP + H2O <=> Uridine + Orthophosphate (R00963, EC 3.1.3.5). Catalysed by 5'-nucleotidase: Q6344_13215; 5'/3'-nucleotidase: surE (Q6344_03885).
  Uridine <=> Uracil. Uridine + Orthophosphate <=> Uracil + alpha-D-Ribose 1-phosphate (R01876, EC 2.4.2.2). Catalysed by purine/pyrimidine-nucleoside phosphorylase: Q6344_00370, Q6344_08780.
  dUMP => dUDP. ATP + dUMP <=> ADP + dUDP (R02098, EC 2.7.4.9). Catalysed by dTMP kinase: tmk.
  dUMP => Deoxyuridine. dUMP + H2O <=> Deoxyuridine + Orthophosphate (R02102, EC 3.1.3.5). Catalysed by 5'-nucleotidase: Q6344_13215; 5'/3'-nucleotidase: surE.
  dTMP => Thymidine. dTMP + H2O <=> Thymidine + Orthophosphate (R01569, EC 3.1.3.5). Catalysed by 5'-nucleotidase: Q6344_13215; 5'/3'-nucleotidase: surE.
  Thymidine <=> Thymine + 2-Deoxy-D-ribose 1-phosphate. Thymidine + Orthophosphate <=> Thymine + 2-Deoxy-D-ribose 1-phosphate (R01570, EC 2.4.2.2). Catalysed by purine/pyrimidine-nucleoside phosphorylase: Q6344_00370, Q6344_08780.
  dTTP => dTMP. dTTP + H2O <=> dTMP + Diphosphate (R11323, EC 3.6.1.9, 3.6.1.-). Catalysed by nucleoside triphosphate diphosphatase: mazG (Q6344_00740); nucleoside triphosphate pyrophosphatase: Q6344_02970.
  UTP => UMP. UTP + H2O <=> UMP + Diphosphate (R00662, EC 3.6.1.9, 3.6.1.-). Catalysed by nucleoside triphosphate diphosphatase: mazG; nucleoside triphosphate pyrophosphatase: Q6344_02970; UTP pyrophosphatase: Q6344_10810.
  CTP => CMP. CTP + H2O <=> CMP + Diphosphate (R00515, EC 3.6.1.9, 3.6.1.-). Catalysed by nucleoside triphosphate diphosphatase: mazG; nucleoside triphosphate pyrophosphatase: Q6344_02970.
  Cytosine => Uracil. Cytosine + H2O <=> Uracil + Ammonia (R00974, EC 3.5.4.1). Catalysed by cytosine/creatinine deaminase: Q6344_12180.
  Cytosine <=> Cytidine. Cytidine + Orthophosphate <=> Cytosine + alpha-D-Ribose 1-phosphate (R02296, EC 2.4.2.2). Catalysed by purine/pyrimidine-nucleoside phosphorylase: Q6344_00370, Q6344_08780.
  CMP => Cytidine. CMP + H2O <=> Cytidine + Orthophosphate (R00511, EC 3.1.3.5). Catalysed by 5'-nucleotidase: Q6344_13215; 5'/3'-nucleotidase: surE.
  CMP <=> CDP. ATP + CMP <=> ADP + CDP (R00512, EC 2.7.4.25). Catalysed by CMP/dCMP kinase: cmk (Q6344_04240).
  dCMP => Deoxycytidine. dCMP + H2O <=> Deoxycytidine + Orthophosphate (R01664, EC 3.1.3.5). Catalysed by 5'-nucleotidase: Q6344_13215; 5'/3'-nucleotidase: surE.
  dCMP <=> dCDP. ATP + dCMP <=> ADP + dCDP (R01665, EC 2.7.4.25). Catalysed by CMP/dCMP kinase: cmk.
  2'-Deoxy-5-hydroxymethylcytidine-5'-diphosphate => 2'-Deoxy-5-hydroxymethylcytidine-5'-triphosphate. 2'-Deoxy-5-hydroxymethylcytidine-5'-diphosphate + ATP <=> 2'-Deoxy-5-hydroxymethylcytidine-5'-triphosphate + ADP (R00139, EC 2.7.4.6). Catalysed by nucleoside-diphosphate kinase: ndk.
  dCTP => dUTP. dCTP + H2O <=> dUTP + Ammonia (R02325, EC 3.5.4.13). Catalysed by dCTP deaminase: dcd (Q6344_04975).
  5-Methylcytosine => Thymine. 5-Methylcytosine + H2O <=> Thymine + Ammonia (R01411, EC 3.5.4.1). Catalysed by cytosine/creatinine deaminase: Q6344_12180.
  3'-UMP => Uridine. 3'-UMP + H2O <=> Uridine + Orthophosphate (R01877, EC 3.1.3.6). Catalysed by 5'/3'-nucleotidase: surE.
  3'-CMP => Cytidine. 3'-CMP + H2O <=> Cytidine + Orthophosphate (R02370, EC 3.1.3.6). Catalysed by 5'/3'-nucleotidase: surE.

[Modules complete in this genome]
  Pyrimidine ribonucleotide biosynthesis, UMP => UDP/UTP,CDP/CTP (M00052)
  Deoxyribonucleotide biosynthesis, ADP/GDP/CDP/UDP => dATP/dGTP/dCTP/dUTP (M00053)
  Pyrimidine deoxyribonucleotide biosynthesis, UDP => dTTP (M00938)
